MapMan bin: Coenzyme metabolism > FMN/FAD biosynthesis > FMN hydrolase
Species: Calamus simplicifolius
Database: MapMan bin assignment (PLAZA 5.0)
Identifier: 7.10.10
Parent bin: Coenzyme metabolism > FMN/FAD biosynthesis

Genes assigned to this bin (2):
- CALSI_Maker00003080
- CALSI_Maker00008805
